L-threonine biosynthesis in Salmonella enterica subsp. arizonae

Class: Amino-acid biosynthesis. Proteins placed by automatic annotation (unreviewed entries).

Sub-pathway: L-threonine from L-aspartate
Step 1 of 5: aspartate kinase (EC 2.7.2.4). Genes: metL_3 (NCTC7307_05399, A0A2X4TKK4), thrA_2 (NCTC7307_04811, A0A2X4TM30), lysC_2 (NCTC7307_05293, A0A2X4TND9)
  L-aspartate + ATP = 4-phospho-L-aspartate + ADP [RHEA:23776]
Step 1 of 5: aspartate kinase (EC 2.7.2.4); homoserine dehydrogenase (EC 1.1.1.3). Genes: thrA_1 (NCTC7307_04810, A0A2X4TXH6)
  L-aspartate + ATP = 4-phospho-L-aspartate + ADP [RHEA:23776]
  L-homoserine + NAD(+) = L-aspartate 4-semialdehyde + NADH + H(+) [RHEA:15757]
  L-homoserine + NADP(+) = L-aspartate 4-semialdehyde + NADPH + H(+) [RHEA:15761]
Step 2 of 5: aspartate-semialdehyde dehydrogenase (EC 1.2.1.11). Genes: asd_1 (NCTC7307_00323, A0A2X4W869)
  L-aspartate 4-semialdehyde + phosphate + NADP(+) = 4-phospho-L-aspartate + NADPH + H(+) [RHEA:24284]
Step 3 of 5: homoserine dehydrogenase (EC 1.1.1.3). Genes: metL_2 (NCTC7307_05398, A0A2X4WM47)
  L-homoserine + NAD(+) = L-aspartate 4-semialdehyde + NADH + H(+) [RHEA:15757]
  L-homoserine + NADP(+) = L-aspartate 4-semialdehyde + NADPH + H(+) [RHEA:15761]
Step 4 of 5: homoserine kinase (EC 2.7.1.39). Genes: thrB (NCTC7307_04809, A0A2X4TIX2)
  L-homoserine + ATP = O-phospho-L-homoserine + ADP + H(+) [RHEA:13985]
Step 5 of 5: threonine synthase (EC 4.2.3.1). Genes: thrC (NCTC7307_04808, A0A2X4TJ08)
  O-phospho-L-homoserine + H2O = L-threonine + phosphate [RHEA:10840]
